Base excision repair - Nonomuraea phyllanthi
KEGG pathway now03410
Organism: Nonomuraea phyllanthi (Prokaryotes > Bacteria > Actinomycetota > Nonomuraea)
Genes are placed on KEGG's reference pathway by orthology. The organism may not use every step.
Class: Genetic Information Processing > Replication and repair

Genes:
- nth (GBF35_01990): endonuclease III [K10773; EC 3.2.2.-, 4.2.99.18]
- GBF35_08440: uracil-DNA glycosylase [K03648; EC 3.2.2.27]
- GBF35_50075: A/G-specific adenine glycosylase [K03575; EC 3.2.2.31]
- GBF35_33320: DNA-3-methyladenine glycosylase [K03652; EC 3.2.2.21]
- GBF35_00820: Fpg/Nei family DNA glycosylase [K10563; EC 3.2.2.23, 4.2.99.18]
- GBF35_34950: Fpg/Nei family DNA glycosylase [K10563; EC 3.2.2.23, 4.2.99.18]
- mutM (GBF35_42430): bifunctional DNA-formamidopyrimidine glycosylase/DNA-(apurinic or apyrimidinic site) lyase [K10563; EC 3.2.2.23, 4.2.99.18]
- GBF35_10825: DNA glycosylase [K05522; EC 3.2.2.-, 4.2.99.18]
- GBF35_39680: DNA-3-methyladenine glycosylase 2 family protein [K01247; EC 3.2.2.21]
- GBF35_06270: helix-turn-helix domain-containing protein [K13529; EC 3.2.2.21]
- tag (GBF35_44325): DNA-3-methyladenine glycosylase I [K01246; EC 3.2.2.20]
- GBF35_04510: UdgX family uracil-DNA binding protein [K21929; EC 3.2.2.27]
- GBF35_45100: uracil-DNA glycosylase [K21929; EC 3.2.2.27]
- xth (GBF35_41215): exodeoxyribonuclease III [K01142; EC 3.1.11.2]
- GBF35_17890: deoxyribonuclease IV [K01151; EC 3.1.21.2]
- GBF35_51420: deoxyribonuclease IV [K01151; EC 3.1.21.2]
- ligA (GBF35_42935): NAD-dependent DNA ligase LigA [K01972; EC 6.5.1.2]
